EMBL GEMs Desulfovibrio vulgaris str Hildenborough: Vitamins and Cofactor Biosynthesis
Organism: Desulfovibrio vulgaris str Hildenborough
9 reactions and 7 genes.
The model file names no subsystems; reactions are grouped by the subsystem or pathway that their identifiers have in BiGG, VMH, KEGG or MetaCyc, so a group may be only a fragment of its pathway.

reaction | equation | compartment | EC | gene rule | PMID
FUTS: Futalosine synthase | Chorismate + H+ + IMP + Phosphoenolpyruvate → CO2 + 2 Phosphate + Pyruvate + Futalosine | cytosol | - | YP_011970.1 | -
FUTH: Futalosine hydrolase | H2O + Futalosine → Hypoxanthine + De-hypoxanthine futalosine | cytosol | 3.2.2.26 | - | -
DHXFUTC: Dehypoxanthinylfutalosine cyclase | 2 S-Adenosyl-L-methionine + 2 Flavodoxin reduced + De-hypoxanthine futalosine → 2 5'-Deoxyadenosine + 2 Flavodoxin semi oxidized + 2 L-Methionine + Cyclic de-hypoxanthine futalosine | cytosol | - | YP_011968.1 or YP_011969.1 | -
DHNAS: 1,4-dihydroxy-6-naphthoate synthase | Cyclic de-hypoxanthine futalosine → 1,4-Dihydroxy-2-naphthoate + D-Glyceraldehyde | cytosol | - | YP_011967.1 | -
HMPK2: Hydroxymethylpyrimidine kinase (CTP) | 4-Amino-5-hydroxymethyl-2-methylpyrimidine + CTP → 4-Amino-2-methyl-5-phosphomethylpyrimidine + CDP + H+ | cytosol | - | YP_010152.1 | -
HMPK3: Hydroxymethylpyrimidine kinase (UTP) | 4-Amino-5-hydroxymethyl-2-methylpyrimidine + UTP → 4-Amino-2-methyl-5-phosphomethylpyrimidine + H+ + UDP | cytosol | - | YP_010152.1 | -
HMPK4: Hydroxymethylpyrimidine kinase (GTP) | 4-Amino-5-hydroxymethyl-2-methylpyrimidine + GTP → 4-Amino-2-methyl-5-phosphomethylpyrimidine + GDP + H+ | cytosol | - | YP_010152.1 | -
MECDPDH4: 2C-methyl-D-erythritol 2,4 cyclodiphosphate dehydratase | 2-C-methyl-D-erythritol 2,4-cyclodiphosphate + H+ + Ferredoxin (reduced form 4:2) → 1-hydroxy-2-methyl-2-(E)-butenyl 4-diphosphate + H2O + Ferredoxin (oxidized form 4:2) | cytosol | - | YP_010563.1 | -
PPNCL: Phosphopantothenate-cysteine ligase | D-4'-Phosphopantothenate + CTP + L-Cysteine → N-((R)-4-Phosphopantothenoyl)-L-cysteine + CDP + H+ + Phosphate | cytosol | 6.3.2.5 | YP_012562.1 | -